Glycine biosynthesis in Lacticaseibacillus nasuensis JCM 17158

Class: Amino-acid biosynthesis. Proteins placed by automatic annotation (unreviewed entries).

Sub-pathway: glycine from L-serine
Step 1 of 1: glycine hydroxymethyltransferase (EC 2.1.2.1). Genes: glyA (FD02_GL001991, A0A0R1JRA5)
  (6R)-5,10-methylene-5,6,7,8-tetrahydrofolate + glycine + H2O = (6S)-5,6,7,8-tetrahydrofolate + L-serine [RHEA:15481]
